7-cyano-7-deazaguanine biosynthesis in Pseudomonas brassicae

Class: Purine metabolism. Proteins placed by automatic annotation (unreviewed entries).

Member: 6-carboxytetrahydropterin synthase (EC 4.1.2.50). Genes: queD (G3436_10030, A0A6B3NLT5)
  7,8-dihydroneopterin 3'-triphosphate + H2O = 6-carboxy-5,6,7,8-tetrahydropterin + triphosphate + acetaldehyde + 2 H(+) [RHEA:27966]
Member: 7-carboxy-7-deazaguanine synthase (EC 4.3.99.3). Genes: queE (G3436_06435, A0A6B3NT41)
  6-carboxy-5,6,7,8-tetrahydropterin + H(+) = 7-carboxy-7-carbaguanine + NH4(+) [RHEA:27974]
